# s100a10b
Organism: Danio rerio

Receptors in cell-cell communication lists:
- cd36: listed by ConnectomeDB2025; inferred from the human pair; PMID 27734162
- cftr (Cystic fibrosis transmembrane conductance regulator): listed by ConnectomeDB2025; inferred from the human pair; PMID 19847291
- htr1b: listed by ConnectomeDB2025; inferred from the human pair; PMID 19211900
- htr1d: listed by ConnectomeDB2025; inferred from the human pair; PMID 19211900
- htr4: listed by ConnectomeDB2025; inferred from the human pair; PMID 19211900
- tlr4ba: listed by ConnectomeDB2025; inferred from the human pair; PMID 23611140